Alanine, aspartate and glutamate metabolism - Corynebacterium jeikeium
KEGG pathway cjk00250
Organism: Corynebacterium jeikeium (Prokaryotes > Bacteria > Actinomycetota > Corynebacterium)
The steps and any description are KEGG's general ones. This genome's genes are matched to them by orthology.
Class: Metabolism > Amino acid metabolism

Reactions:
Succinate semialdehyde => Succinate. Succinate semialdehyde + NAD+ + H2O <=> Succinate + NADH + H+ (R00713, EC 1.2.1.16). Catalysed by succinate-semialdehyde dehydrogenase / glutarate-semialdehyde dehydrogenase: jk0450, jk1473.
Succinate semialdehyde => Succinate. Succinate semialdehyde + NADP+ + H2O <=> Succinate + NADPH + H+ (R00714, EC 1.2.1.16, 1.2.1.79). Catalysed by succinate-semialdehyde dehydrogenase / glutarate-semialdehyde dehydrogenase: jk0450, jk1473.
L-Glutamate <=> Ammonia + 2-Oxoglutarate. L-Glutamate + NADP+ + H2O <=> 2-Oxoglutarate + Ammonia + NADPH + H+ (R00248, EC 1.4.1.13, 1.4.1.4). Catalysed by glutamate dehydrogenase (NADP+): gdh (jk1192); glutamate synthase (NADPH) large chain: gltB (jk0076); glutamate synthase (NADPH) small chain: gltD (jk0077).
L-Glutamine + 2-Oxoglutarate => L-Glutamate. 2 L-Glutamate + NADP+ <=> L-Glutamine + 2-Oxoglutarate + NADPH + H+ (R00114, EC 1.4.1.13). Catalysed by glutamate synthase (NADPH) large chain: gltB; glutamate synthase (NADPH) small chain: gltD.
L-Glutamate => L-Glutamine. ATP + L-Glutamate + Ammonia <=> ADP + Orthophosphate + L-Glutamine (R00253, EC 6.3.1.2). Catalysed by glutamine synthetase: glnA1 (jk0702), glnA2 (jk0675).
L-Glutamine => Ammonia + L-Glutamate. L-Glutamine + H2O <=> L-Glutamate + Ammonia (R00256, EC 3.5.1.2, 6.3.5.5). Catalysed by carbamoyl-phosphate synthase large subunit: carB (jk1022); carbamoyl-phosphate synthase small subunit: carA (jk1023); phosphoribosylformylglycinamidine synthase subunit PurQ / glutaminase: purQ (jk0354).
L-Glutamine => Carbamoyl phosphate. 2 ATP + L-Glutamine + HCO3- + H2O <=> 2 ADP + Orthophosphate + L-Glutamate + Carbamoyl phosphate (R00575, EC 6.3.5.5). Catalysed by carbamoyl-phosphate synthase large subunit: carB; carbamoyl-phosphate synthase small subunit: carA.
L-Glutamine => D-Glucosamine 6-phosphate. L-Glutamine + D-Fructose 6-phosphate <=> L-Glutamate + D-Glucosamine 6-phosphate (R00768, EC 2.6.1.16). Catalysed by glutamine---fructose-6-phosphate transaminase (isomerizing): glmS (jk1735).
L-Glutamine => 5-Phosphoribosylamine. 5-Phosphoribosylamine + Diphosphate + L-Glutamate <=> L-Glutamine + 5-Phospho-alpha-D-ribose 1-diphosphate + H2O (R01072, EC 2.4.2.14). Catalysed by amidophosphoribosyltransferase: purF (jk0358).
(S)-1-Pyrroline-5-carboxylate <=> L-Glutamate. (S)-1-Pyrroline-5-carboxylate + NAD+ + 2 H2O <=> L-Glutamate + NADH + H+ (R00707, EC 1.2.1.88). Catalysed by RHH-type transcriptional regulator, proline utilization regulon repressor / proline dehydrogenase / delta 1-pyrroline-5-carboxylate dehydrogenase: putA (jk0454).
(S)-1-Pyrroline-5-carboxylate <=> L-Glutamate. (S)-1-Pyrroline-5-carboxylate + NADP+ + 2 H2O <=> L-Glutamate + NADPH + H+ (R00708, EC 1.2.1.88). Catalysed by RHH-type transcriptional regulator, proline utilization regulon repressor / proline dehydrogenase / delta 1-pyrroline-5-carboxylate dehydrogenase: putA.
L-Alanine <=> Pyruvate. L-Alanine + 2-Oxoglutarate <=> Pyruvate + L-Glutamate (R00258, EC 2.6.1.2). Catalysed by alanine-synthesizing transaminase: aspC (jk0175).
L-Asparagine => L-Aspartate. L-Asparagine + H2O <=> L-Aspartate + Ammonia (R00485, EC 3.5.1.1). Catalysed by L-asparaginase: ansA (jk0762).
L-Aspartate => Fumarate. L-Aspartate <=> Fumarate + Ammonia (R00490, EC 4.3.1.1). Catalysed by aspartate ammonia-lyase: aspA (jk0951).
L-Aspartate <=> L-Asparagine. ATP + L-Aspartate + L-Glutamine + H2O <=> AMP + Diphosphate + L-Asparagine + L-Glutamate (R00578, EC 6.3.5.4). Catalysed by asparagine synthase (glutamine-hydrolysing): asnB (jk0714).
L-Aspartate => N6-(1,2-Dicarboxyethyl)-AMP. GTP + IMP + L-Aspartate <=> GDP + Orthophosphate + N6-(1,2-Dicarboxyethyl)-AMP (R01135, EC 6.3.4.4). Catalysed by adenylosuccinate synthase: purA (jk0222).
N6-(1,2-Dicarboxyethyl)-AMP => Fumarate. N6-(1,2-Dicarboxyethyl)-AMP <=> Fumarate + AMP (R01083, EC 4.3.2.2). Catalysed by adenylosuccinate lyase: purB (jk0349).
L-Aspartate => N-Carbamoyl-L-aspartate. Carbamoyl phosphate + L-Aspartate <=> Orthophosphate + N-Carbamoyl-L-aspartate (R01397, EC 2.1.3.2). Catalysed by aspartate carbamoyltransferase catalytic subunit: pyrB (jk1025).
L-Aspartate => N-(L-Arginino)succinate. ATP + L-Citrulline + L-Aspartate <=> AMP + Diphosphate + N-(L-Arginino)succinate (R01954, EC 6.3.4.5). Catalysed by argininosuccinate synthase: argG (jk0847).
N-(L-Arginino)succinate => Fumarate. N-(L-Arginino)succinate <=> Fumarate + L-Arginine (R01086, EC 4.3.2.1). Catalysed by argininosuccinate lyase: argH (jk0848).
